One subsystem of AGORA2 Variovorax paradoxus 110B, a genome-scale metabolic model of Variovorax paradoxus 110B, version 2.01: 5 reactions and 13 genes.

1. Aminobutyraldehyde Dehydrogenase, EC 1.2.1.-, 1.2.1.19, 1.2.1.3
   4-Aminobutanal + H2O + NAD+ → 4-Aminobutanoate + 2 H+ + NADH  (cytosol)
   Genes: G369_RS0131515 or G369_RS0101090 or G369_RS0117520 or G369_RS0132735 or G369_RS0134045 or G369_RS0105680 or G369_RS0132280 or G369_RS0118705 or G369_RS0100430 or G369_RS0121915

2. 4-Aminobutyraldehyde:nad[c]+ oxidoreductase, EC 1.2.1.3
   4-Aminobutanal + H2O + NADP+ ⇌ 4-Aminobutanoate + 2 H+ + NADPH  (cytosol)
   Genes: G369_RS0118705 or G369_RS0132280 or G369_RS0121915 or G369_RS0100430 or G369_RS0131515 or G369_RS0101090 or G369_RS0117520 or G369_RS0132735 or G369_RS0134045 or G369_RS0105680

3. Aspartate 1-Decarboxylase, EC 4.1.1.11, 4.1.1.15
   L-aspartate + H+ → beta-alanine + CO2  (cytosol)

4. B-alanine-pyruvate aminotransferase, EC 2.6.1.18
   beta-alanine + Pyruvate ⇌ L-alanine + 3-oxopropanoate  (cytosol)
   Genes: G369_RS0106650 or G369_RS0114550 or G369_RS0128735

5. Beta-Aminopropion Aldehyde:NAD+ Oxidoreductase
   beta-Aminopropion aldehyde + H2O + NAD+ → beta-alanine + 2 H+ + NADH  (cytosol)
   Genes: G369_RS0132280 or G369_RS0118705 or G369_RS0121915 or G369_RS0100430 or G369_RS0101090 or G369_RS0131515 or G369_RS0132735 or G369_RS0117520 or G369_RS0134045 or G369_RS0105680

Subsystem: Beta-alanine metabolism